L-methionine biosynthesis via de novo pathway in Corynebacterium tuberculostearicum

Class: Amino-acid biosynthesis. Proteins placed by automatic annotation (unreviewed entries).

Sub-pathway: L-homoserine from L-aspartate
Step 1 of 3: aspartate kinase (EC 2.7.2.4). Genes: JDP02_08755 (A0A8I1HT09)
  L-aspartate + ATP = 4-phospho-L-aspartate + ADP [RHEA:23776]
Step 2 of 3: aspartate-semialdehyde dehydrogenase (EC 1.2.1.11). Genes: asd (JDP02_08760, A0A8I1HSB0)
  L-aspartate 4-semialdehyde + phosphate + NADP(+) = 4-phospho-L-aspartate + NADPH + H(+) [RHEA:24284]
Step 3 of 3: homoserine dehydrogenase (EC 1.1.1.3). Genes: JDP02_00575 (A0A8I1L803)
  L-homoserine + NAD(+) = L-aspartate 4-semialdehyde + NADH + H(+) [RHEA:15757]
  L-homoserine + NADP(+) = L-aspartate 4-semialdehyde + NADPH + H(+) [RHEA:15761]

Sub-pathway: O-acetyl-L-homoserine from L-homoserine
Step 1 of 1: homoserine O-acetyltransferase (EC 2.3.1.31). Genes: metXA (JDP02_06605, A0A8I1L921)
  L-homoserine + acetyl-CoA = O-acetyl-L-homoserine + CoA [RHEA:13701]

Not placed at a step:
Other members. Genes: metE (JDP02_09705, A0A8I1HYS4)
